L-arginine biosynthesis in Mycobacteroides stephanolepidis

Class: Amino-acid biosynthesis. Proteins placed by automatic annotation (unreviewed entries).

Sub-pathway: N(2)-acetyl-L-ornithine from L-glutamate
Step 1 of 4: amino-acid N-acetyltransferase (EC 2.3.1.1); glutamate N-acetyltransferase (EC 2.3.1.35). Genes: argJ (MSTE_02272, A0A1Z4EX92)
  L-glutamate + acetyl-CoA = N-acetyl-L-glutamate + CoA + H(+) [RHEA:24292]
  N(2)-acetyl-L-ornithine + L-glutamate = N-acetyl-L-glutamate + L-ornithine [RHEA:15349]
Step 2 of 4: acetylglutamate kinase (EC 2.7.2.8). Genes: argB (MSTE_02273, A0A1Z4EX97)
  N-acetyl-L-glutamate + ATP = N-acetyl-L-glutamyl 5-phosphate + ADP [RHEA:14629]
Step 3 of 4: N-acetyl-gamma-glutamyl-phosphate reductase (EC 1.2.1.38). Genes: argC (MSTE_02271, A0A1Z4EXC5)
  N-acetyl-L-glutamate 5-semialdehyde + phosphate + NADP(+) = N-acetyl-L-glutamyl 5-phosphate + NADPH + H(+) [RHEA:21588]
Step 4 of 4: acetylornithine transaminase (EC 2.6.1.11). Genes: argD (MSTE_02274, A0A1Z4EXB7)
  N(2)-acetyl-L-ornithine + 2-oxoglutarate = N-acetyl-L-glutamate 5-semialdehyde + L-glutamate [RHEA:18049]

Sub-pathway: carbamoyl phosphate from bicarbonate
Step 1 of 1: carbamoyl-phosphate synthase (glutamine-hydrolyzing) (EC 6.3.5.5). Genes: carA (MSTE_02776, A0A1Z4EYN2)
  hydrogencarbonate + L-glutamine + 2 ATP + H2O = carbamoyl phosphate + L-glutamate + 2 ADP + phosphate + 2 H(+) [RHEA:18633]
  L-glutamine + H2O = L-glutamate + NH4(+) [RHEA:15889]
Step 1 of 1: carbamoyl-phosphate synthase (glutamine-hydrolyzing) (EC 6.3.5.5); carbamoyl-phosphate synthase (ammonia) (EC 6.3.4.16). Genes: carB (MSTE_02775, A0A1Z4EYP6)
  hydrogencarbonate + L-glutamine + 2 ATP + H2O = carbamoyl phosphate + L-glutamate + 2 ADP + phosphate + 2 H(+) [RHEA:18633]
  hydrogencarbonate + NH4(+) + 2 ATP = carbamoyl phosphate + 2 ADP + phosphate + 2 H(+) [RHEA:18029]

Sub-pathway: L-arginine from L-ornithine and carbamoyl phosphate
Step 2 of 3: argininosuccinate synthase (EC 6.3.4.5). Genes: argG (MSTE_02277, A0A1Z4EX82)
  L-citrulline + L-aspartate + ATP = 2-(N(omega)-L-arginino)succinate + AMP + diphosphate + H(+) [RHEA:10932]
Step 3 of 3: argininosuccinate lyase (EC 4.3.2.1). Genes: argH (MSTE_02278, A0A1Z4EXB9)
  2-(N(omega)-L-arginino)succinate = fumarate + L-arginine [RHEA:24020]

Not placed at a step:
Other members. Genes: argR (MSTE_02276, A0A1Z4EXA1)
